ubiquinol-10 biosynthesis (prokaryotic) in Desmarestia herbacea
Subsystem of 16bestgem Desmarestia herbacea MALE, a genome-scale metabolic model of Desmarestia herbacea. It holds 3 reactions and 16 genes.

- all-trans-decaprenyl diphosphate + 4-Hydroxybenzoate => 4-hydroxy-3-decaprenylbenzoate + diphosphate in the cytosol. 4-hydroxybenzoate decaprenyltransferase, encoded by (D_herbacea_M_contig133_2105_1) or (D_herbacea_M_contig133_2106_1).
- S-adenosyl-L-methionine + all trans-decaprenyl-2-methoxy-6-1,4-benzoquinol => H+ + 6-methoxy-3-methyl-2-all-trans-decaprenyl-1,4-benzoquinol + S-adenosyl-L-homocysteine in the cytosol. RXN-9235, encoded by (D_herbacea_M_contig110_1017_1) or (D_herbacea_M_contig88_15511_1) or (D_herbacea_M_contig88_15511_1 and D_herbacea_M_contig148_2745_1 and D_herbacea_M_contig148_2770_1 and D_herbacea_M_contig148_2769_1) or (D_herbacea_M_contig247_6623_1) or (D_herbacea_M_contig1_133_1) or (D_herbacea_M_contig12_1424_1) or (D_herbacea_M_contig22_5874_1) or (D_herbacea_M_contig470_11447_1) or (D_herbacea_M_contig101_423_1).
- S-adenosyl-L-methionine + 3-demethylubiquinol-10 => H+ + ubiquinol-10 + S-adenosyl-L-homocysteine in the cytosol. 3-demethylubiquinone-10 3-O-methyltransferase, encoded by (D_herbacea_M_contig24_6505_1) or (D_herbacea_M_contig7_14126_1) or (D_herbacea_M_contig398_10041_1).

Genes: D_herbacea_M_contig133_2105_1, D_herbacea_M_contig133_2106_1, D_herbacea_M_contig110_1017_1, D_herbacea_M_contig88_15511_1, D_herbacea_M_contig148_2745_1, D_herbacea_M_contig148_2770_1, D_herbacea_M_contig148_2769_1, D_herbacea_M_contig247_6623_1, D_herbacea_M_contig1_133_1, D_herbacea_M_contig12_1424_1, D_herbacea_M_contig22_5874_1, D_herbacea_M_contig470_11447_1, D_herbacea_M_contig101_423_1, D_herbacea_M_contig24_6505_1, D_herbacea_M_contig7_14126_1, D_herbacea_M_contig398_10041_1